One subsystem of KBase model GCF_000404165.1, a genome-scale metabolic model of Methanobrevibacter sp. AbM4: 8 reactions and 10 genes.
The model file names no subsystems; reactions are grouped by the subsystem or pathway that their identifiers have in BiGG, VMH, KEGG or MetaCyc, so a group may be only a fragment of its pathway.

- ATP + L-Aspartate + Citrulline <-> PPi + AMP + 2 H+ + L-Argininosuccinate in the cytosol. L-Citrulline:L-aspartate ligase (AMP-forming) (EC 6.3.4.5), encoded by ABM4_RS07920.
- L-Argininosuccinate <-> L-Arginine + Fumarate in the cytosol. 2-(Nomega-L-arginino)succinate arginine-lyase (fumarate-forming) (EC 4.3.2.1), encoded by argH [ABM4_RS03600].
- H2O + ATP + L-Aspartate + L-Glutamine -> PPi + AMP + L-Glutamate + 2 H+ + L-Asparagine in the cytosol. L-aspartate:L-glutamine amido-ligase (AMP-forming) (EC 6.3.5.4), encoded by ABM4_RS04010.
- L-Glutamine + D-fructose-6-phosphate <-> L-Glutamate + D-Glucosamine phosphate in the cytosol. L-glutamine:D-fructose-6-phosphate isomerase (deaminating) (EC 2.6.1.16), encoded by glmS [ABM4_RS05570].
- ATP + NH3 + L-Glutamate -> ADP + Phosphate + L-Glutamine + H+ in the cytosol. L-Glutamate:ammonia ligase (ADP-forming) (EC 6.3.1.2), encoded by glnA [ABM4_RS00825].
- NADP + 2 L-Glutamate <-> NADPH + 2-Oxoglutarate + L-Glutamine + H+ in the cytosol. L-Glutamate:NADP+ oxidoreductase (transaminating) (EC 1.4.1.13), encoded by ABM4_RS04960.
- H2O + NADP + L-Glutamate <-> NADPH + NH3 + 2-Oxoglutarate + H+ in the cytosol. L-Glutamate:NADP+ oxidoreductase (deaminating) (EC 1.4.1.3, 1.4.1.4), encoded by gdhA [ABM4_RS04165].
- 2-Oxoglutarate + L-Aspartate <-> L-Glutamate + Oxaloacetate in the cytosol. L-Aspartate:2-oxoglutarate aminotransferase (EC 2.6.1.1), encoded by ABM4_RS06450 and ABM4_RS07230 and hisC [ABM4_RS01120].

Genes: ABM4_RS04010, argH, glmS, glnA, gdhA, ABM4_RS06450, ABM4_RS07230, hisC, ABM4_RS07920, ABM4_RS04960

Subsystem: Alanine, aspartate and glutamate metabolism